A KEGG organism pathway
Organism: Bordetella bronchialis (Prokaryotes > Bacteria > Betaproteobacteria > Bordetella)
Projected from a reference pathway through KEGG orthologs, so not all of it need apply to this organism.

Reaction sequence 1:
Step 1: D-Glucose 1-phosphate => dTDP-glucose. dTTP + D-Glucose 1-phosphate <=> Diphosphate + dTDP-glucose (R02328, EC 2.7.7.24). Catalysed by glucose-1-phosphate thymidylyltransferase: BAU06_24845.
Step 2: dTDP-glucose => dTDP-4-oxo-6-deoxy-D-glucose. dTDP-glucose <=> dTDP-4-oxo-6-deoxy-D-glucose + H2O (R06513, EC 4.2.1.46). Catalysed by dTDP-glucose 4,6-dehydratase: BAU06_24855.
Step 3: dTDP-4-oxo-6-deoxy-D-glucose <=> dTDP-4-dehydro-beta-L-rhamnose (R06514, EC 5.1.3.13). Catalysed by dTDP-4-dehydrorhamnose 3,5-epimerase: BAU06_24780.
Step 4: dTDP-4-dehydro-beta-L-rhamnose => dTDP-L-rhamnose. dTDP-L-rhamnose + NADP+ <=> dTDP-4-dehydro-beta-L-rhamnose + NADPH + H+ (R02777, EC 1.1.1.133). Catalysed by dTDP-4-dehydrorhamnose reductase: BAU06_24850.

Compounds on the reference map, across all species:
D-Glucose 1-phosphate; dTDP-4-dehydro-beta-L-rhamnose; dTDP-glucose; dTDP-6-deoxy-beta-L-talose; dTDP-L-rhamnose; dTDP-4-amino-4,6-dideoxy-D-glucose; dTDP-D-glucuronate; dTDP-3,4-dioxo-2,6-dideoxy-D-glucose; dTDP-D-fucose; dTDP-4-dimethylamino-4,6-dideoxy-5-C-methyl-D-allose; dTDP-4-oxo-5-C-methyl-L-rhamnose; dTDP-4-amino-4,6-dideoxy-5-C-methyl-D-allose; dTDP-4-oxo-6-deoxy-D-glucose; dTDP-3-oxo-6-deoxy-D-glucose; dTDP-3-oxo-4,6-dideoxy-D-glucose; dTDP-3-amino-3,4,6-trideoxy-D-glucose; dTDP-D-desosamine; dTDP-6-deoxy-D-allose; dTDP-3-methyl-4-oxo-2,6-dideoxy-L-allose; dTDP-L-mycarose; Maltol; dTDP-L-megosamine; dTDP-L-olivose; dTDP-L-oleandrose; dTDP-4-oxo-2,6-dideoxy-D-glucose; dTDP-3-amino-3,6-dideoxy-D-glucose; dTDP-4-oxo-6-deoxy-D-allose; dTDP-4-oxo-2,6-dideoxy-L-mannose; dTDP-4-oxo-2,6-dideoxy-D-allose; dTDP-D-mycaminose; dTDP-3-amino-2,3,6-trideoxy-4-keto-D-glucose; dTDP-5-dimethyl-L-lyxose; dTDP-3-oxo-2,6-dideoxy-D-glucose; dTDP-2,6-dideoxy-D-kanosamine; dTDP-D-angolosamine; dTDP-4-oxo-2,3,6-trideoxy-D-glucose; dTDP-4-amino-2,3,4,6-tetradeoxy-D-glucose; dTDP-D-forosamine; dTDP-3-methyl-4-oxo-2,6-dideoxy-D-glucose; dTDP-3-amino-3,6-dideoxy-alpha-D-galactopyranose; dTDP-3-dimethylamino-3,6-dideoxy-alpha-D-galactopyranose; dTDP-3-dehydro-6-deoxy-alpha-D-galactopyranose; dTDP-3-acetamido-3,6-dideoxy-alpha-D-galactopyranose; dTDP-alpha-D-fucofuranose; dTDP-3-O-methyl-4-oxo-2,6-dideoxy-L-mannose; dTDP-3-N,N-dimethylamino-2,3,6-trideoxy-4-keto-D-glucose; dTDP-3-N,N-dimethylamino-4-oxo-2,3,6-trideoxy-L-allose; dTDP-4-hydroxyamino-4,6-dideoxy-alpha-D-glucose; dTDP-4-deoxy-4-thio-alpha-D-digitoxose; dTDP-3-O-methyl-beta-L-rhamnose; dTDP-4-oxo-alpha-D-xylose; dTDP-4-oxo-2-deoxy-alpha-D-pentos-2-ene; dTDP-4-oxo-2-deoxy-beta-L-xylose; dTDP-4-amino-2,4-dideoxy-beta-L-xylose; dTDP-4-methylamino-2,4-dideoxy-beta-L-xylose; dTDP-4-ethylamino-3-O-methyl-2,4-dideoxy-L-threo-pentopyranose; dTDP-3-methyl-4-oxo-alpha-D-ribopyranose; dTDP-madurosamine

This pathway is Polyketide sugar unit biosynthesis - Bordetella bronchialis.
KEGG pathway bbro00523
Class: Metabolism > Metabolism of terpenoids and polyketides

Modules complete in this genome:
* dTDP-L-Rha biosynthesis, Glc-1P => dTDP-L-Rha (M00793)

Related pathways:
* Novobiocin biosynthesis; Amino sugar and nucleotide sugar metabolism; Streptomycin biosynthesis
